Trehalose biosynthesis in Klenkia marina

Class: Glycan biosynthesis. Proteins placed by automatic annotation (unreviewed entries).

Member: trehalose-phosphatase (EC 3.1.3.12). Genes: SAMN03159343_1152 (A0A1G4XPB3)
  alpha,alpha-trehalose 6-phosphate + H2O = alpha,alpha-trehalose + phosphate [RHEA:23420]
Other members. Genes: SAMN03159343_3608 (A0A1G4YW72)
